# Biosynthesis of various plant secondary metabolites - Deinococcus radiopugnans
KEGG pathway dsw00999
Organism: Deinococcus radiopugnans (Prokaryotes > Bacteria > Deinococcota > Deinococcus)
Derived from the reference map by orthology, which does not show that the pathway is active here.
Class: Metabolism > Biosynthesis of other secondary metabolites

[Reactions]
  L-Methionine => S-Adenosyl-L-methionine. Orthophosphate + Diphosphate + S-Adenosyl-L-methionine <=> ATP + L-Methionine + H2O (R00177, EC 2.5.1.6). Catalysed by S-adenosylmethionine synthetase: QR90_14310.
  cis-beta-D-Glucosyl-2-hydroxycinnamate => cis-2-Hydroxycinnamate. cis-beta-D-Glucosyl-2-hydroxycinnamate + H2O <=> cis-2-Hydroxycinnamate + D-Glucose (R04998, EC 3.2.1.21). Catalysed by beta-glucosidase: QR90_07865.
